Organism: Arachidicoccus rhizosphaerae. Proteins placed by automatic annotation (unreviewed entries).

Other members. Genes: lspA (SAMN05192529_10840, A0A1H3YEY7)

Pathway: lipoprotein biosynthesis (signal peptide cleavage) (protein modification) in Arachidicoccus rhizosphaerae.
